Tricarboxylic acid cycle in Candidatus Kuenenia stuttgartensis

Class: Carbohydrate metabolism. Proteins placed by automatic annotation (unreviewed entries).

Sub-pathway: isocitrate from oxaloacetate
Step 2 of 2: aconitate hydratase (EC 4.2.1.3). Genes: acnA (KSMBR1_2725, Q1Q0V3)
  citrate = D-threo-isocitrate [RHEA:10336]

Sub-pathway: succinate from succinyl-CoA (ligase route)
Step 1 of 1: succinate--CoA ligase (ADP-forming) (EC 6.2.1.5); succinate--CoA ligase (GDP-forming) (EC 6.2.1.4). Genes: sucD (KSMBR1_2159, A0A2C9CG46), sucC (KSMBR1_2158, A0A2C9CG75)
  succinate + ATP + CoA = succinyl-CoA + ADP + phosphate [RHEA:17661]
  GTP + succinate + CoA = succinyl-CoA + GDP + phosphate [RHEA:22120]
